Reactions with no subsystem in Citrobacter freundii FDAARGOS 73
Subsystem of AGORA2 Citrobacter freundii FDAARGOS 73, a genome-scale metabolic model of Citrobacter freundii FDAARGOS 73, version 2.01. It holds 30 reactions and 17 genes.

1. ATP synthase (four protons for one ATP), periplasmatic
   ADP [cytosol] + 4 H+ [periplasm] + phosphate [cytosol] => ATP [cytosol] + H2O [cytosol] + 3 H+ [cytosol]

2. cytochrome oxidase bd (ubiquinol-8: 2 protons), periplasmatic
   2 H+ [cytosol] + 0.5 O2 [cytosol] + Ubiquinol-8 [cytosol] => H2O [cytosol] + 2 H+ [periplasm] + Ubiquinone-8 [cytosol]

3. formate dehydrogenase (quinone-8: 2 protons), periplasmatic
   Formate [cytosol] + 3 H+ [cytosol] + Ubiquinone-8 [cytosol] => CO2 [cytosol] + 2 H+ [periplasm] + Ubiquinol-8 [cytosol]

4. FMNH2-dependent monooxygenase, EC 1.14.14.5
   Reduced FMN + Isethionic acid + O2 => FMN + glycolaldehyde + H2O + H+ + Sulfite  (cytosol)
   Genes: Citrobacter_freundii_FDAARGOS_73__.RAST.CDS.1031

5. FMNH2-dependent monooxygenase (methanesulfonate), EC 1.14.14.34, 1.14.14.5, 1.14.14.
   Reduced FMN + methanesulfonate + O2 => formaldehyde + FMN + H2O + H+ + Sulfite  (cytosol)
   Genes: Citrobacter_freundii_FDAARGOS_73__.RAST.CDS.1031

6. FMNH2-dependent monooxygenase (ethanesulfonate)
   ethanesulfonate + Reduced FMN + O2 => Acetaldehyde + FMN + H2O + H+ + Sulfite  (cytosol)
   Genes: Citrobacter_freundii_FDAARGOS_73__.RAST.CDS.1031

7. FMNH2-dependent monooxygenase (butanesulfonate), EC 1.14.14.5
   butanesulfonate + Reduced FMN + O2 => Butanal + FMN + H2O + H+ + Sulfite  (cytosol)
   Genes: Citrobacter_freundii_FDAARGOS_73__.RAST.CDS.1031

8. FMN-dependent monooxygenase (hexanesulfonate)
   Reduced FMN + hexanesulfonate + O2 => FMN + H2O + H+ + hexanal + Sulfite  (cytosol)
   Genes: Citrobacter_freundii_FDAARGOS_73__.RAST.CDS.1031

9. FMNH2-dependent monooxygenase (sulfoacetate)
   Reduced FMN + O2 + sulfoacetate => FMN + glyoxylate + H2O + H+ + Sulfite  (cytosol)
   Genes: Citrobacter_freundii_FDAARGOS_73__.RAST.CDS.1031

10. frdo, EC 1.18.1.2
   Reduced ferredoxin + NADP+ => Oxidized ferredoxin + H+ + NADPH  (cytosol)
   Genes: Citrobacter_freundii_FDAARGOS_73__.RAST.CDS.4495

11. hydrogenase (ubiquinone-8: 2 protons), periplasmatic
   Hydrogen [cytosol] + 2 H+ [cytosol] + Ubiquinone-8 [cytosol] => 2 H+ [periplasm] + Ubiquinol-8 [cytosol]

12. NADH dehydrogenase (ubiquinone-8 ), EC 1.6.5.3
   H+ + NADH + Ubiquinone-8 => NAD+ + Ubiquinol-8  (cytosol)
   Genes: Citrobacter_freundii_FDAARGOS_73__.RAST.CDS.4998 or Citrobacter_freundii_FDAARGOS_73__.RAST.CDS.4999 or Citrobacter_freundii_FDAARGOS_73__.RAST.CDS.1219 or Citrobacter_freundii_FDAARGOS_73__.RAST.CDS.4085 or Citrobacter_freundii_FDAARGOS_73__.RAST.CDS.3306

13. NADH dehydrogenase (ubiquinone-8 & 3.5 protons), periplasmatic
   4.5 H+ [cytosol] + NADH [cytosol] + Ubiquinone-8 [cytosol] => 3.5 H+ [periplasm] + NAD+ [cytosol] + Ubiquinol-8 [cytosol]

14. Nitrate reductase (Ubiquinol-8), periplasmatic
   2 H+ [cytosol] + Nitrate [cytosol] + Ubiquinol-8 [cytosol] => H2O [cytosol] + 2 H+ [periplasm] + Nitrite [cytosol] + Ubiquinone-8 [cytosol]

15. nitrite Reductase (NADH), EC 1.7.1.15
   5 H+ + 3 NADH + Nitrite => 2 H2O + 3 NAD+ + Ammonium  (cytosol)
   Genes: unknown gene and Citrobacter_freundii_FDAARGOS_73__.RAST.CDS.3964 and Citrobacter_freundii_FDAARGOS_73__.RAST.CDS.3965

16. Nitrite reductase (NADP), EC 1.7.1.4
   5 H+ + 3 NADPH + Nitrite => 2 H2O + 3 NADP+ + Ammonium  (cytosol)
   Genes: Citrobacter_freundii_FDAARGOS_73__.RAST.CDS.3964 or Citrobacter_freundii_FDAARGOS_73__.RAST.CDS.3965

17. Cytochrome c nitrite reductase, EC 1.7.2.2
   6 Ferricytochrome c + 2 H2O + Ammonium <=> 6 Ferrocytochrome C + 8 H+ + Nitrite  (cytosol)
   Genes: Citrobacter_freundii_FDAARGOS_73__.RAST.CDS.4659

18. cytochrome oxidase bd (menaquinol-8: 2 protons), periplasmatic
   2 H+ [cytosol] + Menaquinol 8 [cytosol] + 0.5 O2 [cytosol] => H2O [cytosol] + 2 H+ [periplasm] + Menaquinone 8 [cytosol]

19. Hydrogenase (menaquinone8: 2 protons), periplasmatic
   Hydrogen [cytosol] + 2 H+ [cytosol] + Menaquinone 8 [cytosol] => 2 H+ [periplasm] + Menaquinol 8 [cytosol]

20. Dimethyl sulfoxide reductase (Menaquinol 8), EC 1.8.5.3
   Dimethyl sulfoxide + Menaquinol 8 => Dimethyl sulfide + H2O + Menaquinone 8  (cytosol)
   Genes: Citrobacter_freundii_FDAARGOS_73__.RAST.CDS.992 and Citrobacter_freundii_FDAARGOS_73__.RAST.CDS.994 and Citrobacter_freundii_FDAARGOS_73__.RAST.CDS.1576

21. NADH dehydrogenase (menaquinone-8 & 0 protons), EC 1.6.5.3
   H+ + Menaquinone 8 + NADH => Menaquinol 8 + NAD+  (cytosol)
   Genes: Citrobacter_freundii_FDAARGOS_73__.RAST.CDS.3306 or Citrobacter_freundii_FDAARGOS_73__.RAST.CDS.4085 or Citrobacter_freundii_FDAARGOS_73__.RAST.CDS.1219 or Citrobacter_freundii_FDAARGOS_73__.RAST.CDS.4999 or Citrobacter_freundii_FDAARGOS_73__.RAST.CDS.4998

22. Nitrate reductase (Menaquinol-8), periplasmatic
   2 H+ [cytosol] + Menaquinol 8 [cytosol] + Nitrate [cytosol] => H2O [cytosol] + 2 H+ [periplasm] + Menaquinone 8 [cytosol] + Nitrite [cytosol]

23. bio1
   0.0030965 10-Formyltetrahydrofolate + 0.0030965 2-Demethylmenaquinone 8 + 0.0030965 5-Methyltetrahydrofolate + 0.0030965 acyl carrier protein + 0.025011 Peptidoglycan polymer (n subunits) + 0.0030965 Adenosylcobalamin + 0.42793 L-alanine + 0.0030965 S-Adenosyl-L-methionine + 0.2467 L-arginine + 0.20083 L-asparagine + 0.20083 L-aspartate + 40.1102 ATP + 0.0030965 calcium(2+) + 0.0030965 Chloride + 0.010648 cardiolipin (tetraoctadecanoyl, n-C18:0) + 0.010648 cardiolipin (14-methyl-hexadecanoyl, anteiso-C17) + 0.010648 cardiolipin (15-methyl-hexadecanoyl, iso-C17) + 0.0030965 CoA + 0.0030965 Co2+ + 0.025011 core oligosaccharide lipid A + 0.084104 CTP + 0.0030965 Cu2+ + 0.076147 L-cysteine + 0.015496 dATP + 0.016544 dCTP + 0.016544 dGTP + DNA replication + 0.02504 dTDP-L-rhamnose + 0.015496 dTTP + 0.0030965 FAD + 0.0030965 Fe2+ + 0.0030965 Fe3+ + 0.21909 L-glutamine + 0.21909 L-glutamate + 0.50987 Glycine + 0.0030965 Reduced glutathione + 0.13541 GTP + 35.5403 H2O + 0.079264 L-histidine + 0.2418 L-isoleucine + 0.0030965 potassium + 0.02504 KDO(2)-lipid IV(A) with laurate + 0.37539 L-leucine + 0.28544 L-lysine + 0.1278 L-methionine + 0.0030965 magnesium + 0.0030965 Mn2+ + 0.0030965 Menaquinone 8 + 0.0030965 NAD+ + 0.0030965 NADP+ + 0.010648 phosphatidylethanolamine (dioctadecanoyl, n-C18:0) + 0.010648 Phosphatidylethanolamine (14-methyl-hexadecanoyl, anteiso-C17) + 0.010648 Phosphatidylethanolamine (15-methyl-hexadecanoyl, iso-C17) + 0.010648 Phosphatidylglycerol (dioctadecanoyl, n-C18:0) + 0.010648 Phosphatidylglycerol (14-methyl-hexadecanoyl, anteiso-C17) + 0.010648 Phosphatidylglycerol (15-methyl-hexadecanoyl, iso-C17) + 0.15452 L-phenylalanine + 0.0030965 Protoheme + 0.18435 L-proline + Protein biosynthesis + 0.0030965 Putrescine + 0.0030965 Pyridoxal 5-phosphate + 0.0030965 Ubiquinone-8 + 0.0030965 Riboflavin + RNA transcription + 0.17946 L-serine + 0.0030965 Siroheme + 0.0030965 sulfate + 0.0030965 Spermidine + 0.0030965 5,6,7,8-Tetrahydrofolate + 0.0030965 Thiamine diphosphate + 0.21107 L-threonine + 0.047202 L-tryptophan + 0.12068 L-tyrosine + 0.025011 Undecaprenyl diphosphate + 0.090832 UTP + 0.35223 L-valine + 0.0030965 Zinc => 0.025011 Peptidoglycan polymer (n-1 subunits) + 40 ADP + 0.0030965 apoprotein + Produced biomass + 0.0030965 Cobinamide + 0.0030965 5,6-Dimethylbenzimidazole + 40 H+ + 39.9969 phosphate + 0.4846 Diphosphate  (cytosol)

24. Trimethylamine N-oxide reductase (menaquinol 8), EC 1.6.6.9
   H+ + Menaquinol 8 + Trimethylamine N-oxide => H2O + Menaquinone 8 + trimethylamine  (cytosol)
   Genes: Citrobacter_freundii_FDAARGOS_73__.RAST.CDS.1576 and Citrobacter_freundii_FDAARGOS_73__.RAST.CDS.994 and Citrobacter_freundii_FDAARGOS_73__.RAST.CDS.992

25. Trimethylamine N-oxide reductase menaquinol 8 (extracellular) irreversible, periplasmatic
   H+ [periplasm] + Menaquinol 8 [cytosol] + Trimethylamine N-oxide [periplasm] => H2O [periplasm] + Menaquinone 8 [cytosol] + trimethylamine [periplasm]

26. Trimethylamine N-oxide reductase demethylmenaquinol 8 (extracellular), periplasmatic
   2-Demethylmenaquinol 8 [cytosol] + H+ [periplasm] + Trimethylamine N-oxide [periplasm] <=> 2-Demethylmenaquinone 8 [cytosol] + H2O [periplasm] + trimethylamine [periplasm]

27. Hydrogenase (Demethylmenaquinone-8: 2 protons), EC 1.12.99.6
   2-Demethylmenaquinone 8 + Hydrogen => 2-Demethylmenaquinol 8  (cytosol)
   Genes: (Citrobacter_freundii_FDAARGOS_73__.RAST.CDS.414 or Citrobacter_freundii_FDAARGOS_73__.RAST.CDS.3552) and (Citrobacter_freundii_FDAARGOS_73__.RAST.CDS.415 or Citrobacter_freundii_FDAARGOS_73__.RAST.CDS.3555)

28. Dimethyl sulfoxide reductase (Demethylmenaquinol 8), EC 1.8.5.3
   2-Demethylmenaquinol 8 + Dimethyl sulfoxide => 2-Demethylmenaquinone 8 + Dimethyl sulfide + H2O  (cytosol)
   Genes: Citrobacter_freundii_FDAARGOS_73__.RAST.CDS.994 and Citrobacter_freundii_FDAARGOS_73__.RAST.CDS.992 and Citrobacter_freundii_FDAARGOS_73__.RAST.CDS.1576

29. NADH dehydrogenase (demethylmenaquinone-8 & 0 protons), EC 1.6.5.3
   2-Demethylmenaquinone 8 + H+ + NADH => 2-Demethylmenaquinol 8 + NAD+  (cytosol)
   Genes: Citrobacter_freundii_FDAARGOS_73__.RAST.CDS.1219 or Citrobacter_freundii_FDAARGOS_73__.RAST.CDS.4085 or Citrobacter_freundii_FDAARGOS_73__.RAST.CDS.4998 or Citrobacter_freundii_FDAARGOS_73__.RAST.CDS.4999 or Citrobacter_freundii_FDAARGOS_73__.RAST.CDS.3306

30. Trimethylamine N-oxide reductase (demethylmenaquinol 8), EC 1.6.6.9
   2-Demethylmenaquinol 8 + H+ + Trimethylamine N-oxide => 2-Demethylmenaquinone 8 + H2O + trimethylamine  (cytosol)
   Genes: Citrobacter_freundii_FDAARGOS_73__.RAST.CDS.1576 and Citrobacter_freundii_FDAARGOS_73__.RAST.CDS.994 and Citrobacter_freundii_FDAARGOS_73__.RAST.CDS.992

Genes: Citrobacter_freundii_FDAARGOS_73__.RAST.CDS.992, Citrobacter_freundii_FDAARGOS_73__.RAST.CDS.994, Citrobacter_freundii_FDAARGOS_73__.RAST.CDS.1576, Citrobacter_freundii_FDAARGOS_73__.RAST.CDS.1031, Citrobacter_freundii_FDAARGOS_73__.RAST.CDS.4495, Citrobacter_freundii_FDAARGOS_73__.RAST.CDS.414, Citrobacter_freundii_FDAARGOS_73__.RAST.CDS.3552, Citrobacter_freundii_FDAARGOS_73__.RAST.CDS.415, Citrobacter_freundii_FDAARGOS_73__.RAST.CDS.3555, Citrobacter_freundii_FDAARGOS_73__.RAST.CDS.3306, Citrobacter_freundii_FDAARGOS_73__.RAST.CDS.4085, Citrobacter_freundii_FDAARGOS_73__.RAST.CDS.1219, Citrobacter_freundii_FDAARGOS_73__.RAST.CDS.4999, Citrobacter_freundii_FDAARGOS_73__.RAST.CDS.4998, Citrobacter_freundii_FDAARGOS_73__.RAST.CDS.3964, Citrobacter_freundii_FDAARGOS_73__.RAST.CDS.3965, Citrobacter_freundii_FDAARGOS_73__.RAST.CDS.4659